FMN biosynthesis in Streptococcus mutans UA159

Class: Cofactor biosynthesis. Proteins placed by automatic annotation (unreviewed entries).

Sub-pathway: FMN from riboflavin (ATP route)
Step 1 of 1: riboflavin kinase (EC 2.7.1.26); FAD synthase (EC 2.7.7.2). Genes: SMU_1143c (Q8DU16)
  riboflavin + ATP = FMN + ADP + H(+) [RHEA:14357]
  FMN + ATP + H(+) = FAD + diphosphate [RHEA:17237]
